Pathway: Starch and sucrose metabolism - Halorubrum ruber
KEGG pathway hss00500
Organism: Halorubrum ruber (Prokaryotes > Archaea > Methanobacteriota > Halorubrum)
Derived from the reference map by orthology, which does not show that the pathway is active here.
Class: Metabolism > Carbohydrate metabolism

[Reactions]
* Starch => D-Glucose 1-phosphate. Starch + Orthophosphate <=> Amylose + D-Glucose 1-phosphate (R02111, EC 2.4.1.1). Catalysed by 4-alpha-glucanotransferase: malQ (J7656_07615).
* D-Glucose 1-phosphate <=> D-Glucose 6-phosphate (R08639, EC 5.4.2.2). Catalysed by phosphomannomutase / phosphoglucomutase: glmM (J7656_03680).
* D-Glucose => D-Glucose 6-phosphate. ATP + D-Glucose <=> ADP + D-Glucose 6-phosphate (R00299, EC 2.7.1.2). Catalysed by glucokinase: J7656_01045.
* D-Glucose 6-phosphate <=> D-Fructose 6-phosphate (R00771, EC 5.3.1.9). Catalysed by glucose-6-phosphate isomerase: J7656_05590.
* D-Glucose 1-phosphate + ADP-glucose => alpha-Maltose 1-phosphate. ADP-glucose + D-Glucose 1-phosphate <=> ADP + alpha-Maltose 1-phosphate (R11530, EC 2.4.1.342). Catalysed by alpha-maltose-1-phosphate synthase: J7656_12605.
* Cellobiose => D-Glucose. Cellobiose + H2O <=> 2 D-Glucose (R00306, EC 3.2.1.21). Catalysed by beta-glucosidase: J7656_10425.
* Cellodextrin => Cellobiose + D-Glucose. Cellodextrin + (n-2) H2O <=> (n-2) D-Glucose + Cellobiose (R02887, EC 3.2.1.21). Catalysed by beta-glucosidase: J7656_10425.
* Starch => D-Glucose. Starch + H2O <=> D-Glucose + Starch (R01790, EC 3.2.1.3). Catalysed by glucoamylase: J7656_13085; glucan 1,4-alpha-glucosidase: J7656_01065.
* Maltose => D-Glucose + Amylose. Amylose + n D-Glucose <=> n Maltose (R05196, EC 2.4.1.25). Catalysed by 4-alpha-glucanotransferase: malQ.
* Dextrin => D-Glucose. Dextrin + H2O <=> D-Glucose + Dextrin (R01791, EC 3.2.1.3). Catalysed by glucoamylase: J7656_13085; glucan 1,4-alpha-glucosidase: J7656_01065.
* Sucrose => D-Glucose + D-Fructose. Sucrose + H2O <=> D-Fructose + D-Glucose (R00801, EC 3.2.1.26). Catalysed by beta-fructofuranosidase: J7656_06795.
* D-Fructose => D-Fructose 6-phosphate. ATP + D-Fructose <=> ADP + D-Fructose 6-phosphate (R00760, EC 2.7.1.4). Catalysed by fructokinase: J7656_06760.
* Sucrose 6-phosphate => D-Fructose + D-Glucose 6-phosphate. Sucrose 6-phosphate + H2O <=> D-Fructose + D-Glucose 6-phosphate (R03921, EC 3.2.1.26). Catalysed by beta-fructofuranosidase: J7656_06795.
* Sucrose => Levan + D-Glucose. D-Glucose + Levan <=> Sucrose + Levan (R05140, EC 2.4.1.10). Catalysed by levansucrase: J7656_06790.
* beta-D-Glucoside => D-Glucose. beta-D-Glucoside + H2O <=> D-Glucose + ROH (R03527, EC 3.2.1.21). Catalysed by beta-glucosidase: J7656_10425.
